Protein pupylation in Cellulosimicrobium funkei

Class: Protein modification. Proteins placed by automatic annotation (unreviewed entries).

Other members. Genes: pafA (FB00_10660, A0A0H2KNM3), pafA (E1O70_03955, A0A4Y8R4Y3)
